MapMan bin: Photosynthesis > photophosphorylation > linear electron flow > ferredoxin-NADP reductase (FNR) activity > ferredoxin-NADP oxidoreductase
Species: Gossypium hirsutum
Database: MapMan bin assignment (PLAZA 5.0)
Identifier: 1.1.5.2.1
Parent bin: Photosynthesis > photophosphorylation > linear electron flow > ferredoxin-NADP reductase (FNR) activity

Genes assigned to this bin (6):
Gohir.A05G186100, Gohir.A11G174700, Gohir.A12G059200, Gohir.D05G189000, Gohir.D11G182100, Gohir.D12G059600
